Phenylalanine, tyrosine and tryptophan biosynthesis - Corynebacterium falsenii
KEGG pathway cfn00400
Organism: Corynebacterium falsenii (Prokaryotes > Bacteria > Actinomycetota > Corynebacterium)
The steps and any description are KEGG's general ones. This genome's genes are matched to them by orthology.
Class: Metabolism > Amino acid metabolism

Shikimate pathway, phosphoenolpyruvate + erythrose-4P => chorismate (module M00022, partly present)
(1) Phosphoenolpyruvate + D-Erythrose 4-phosphate => 2-Dehydro-3-deoxy-D-arabino-heptonate 7-phosphate. Phosphoenolpyruvate + D-Erythrose 4-phosphate + H2O <=> 2-Dehydro-3-deoxy-D-arabino-heptonate 7-phosphate + Orthophosphate (R01826, EC 2.5.1.54). Catalysed by 3-deoxy-7-phosphoheptulonate synthase: CFAL_04305.
(2) 2-Dehydro-3-deoxy-D-arabino-heptonate 7-phosphate => 3-Dehydroquinate. 2-Dehydro-3-deoxy-D-arabino-heptonate 7-phosphate <=> 3-Dehydroquinate + Orthophosphate (R03083, EC 4.2.3.4). Catalysed by 3-dehydroquinate synthase: CFAL_05770.
(3) 3-Dehydroquinate <=> 3-Dehydroshikimate. 3-Dehydroquinate <=> 3-Dehydroshikimate + H2O (R03084, EC 4.2.1.10). Catalysed by 3-dehydroquinate dehydratase II: CFAL_05765.
(4) 3-Dehydroshikimate <=> Shikimate. Reaction R02413. No gene is listed for this step.
(5) Shikimate => Shikimate 3-phosphate. ATP + Shikimate <=> ADP + Shikimate 3-phosphate (R02412, EC 2.7.1.71). Catalysed by shikimate kinase: CFAL_05775.
(6) Shikimate 3-phosphate <=> 5-O-(1-Carboxyvinyl)-3-phosphoshikimate. Phosphoenolpyruvate + Shikimate 3-phosphate <=> Orthophosphate + 5-O-(1-Carboxyvinyl)-3-phosphoshikimate (R03460, EC 2.5.1.19). Catalysed by 3-phosphoshikimate 1-carboxyvinyltransferase: CFAL_08880.
(7) 5-O-(1-Carboxyvinyl)-3-phosphoshikimate => Chorismate. 5-O-(1-Carboxyvinyl)-3-phosphoshikimate <=> Chorismate + Orthophosphate (R01714, EC 4.2.3.5). Catalysed by chorismate synthase: CFAL_05780.

Tryptophan biosynthesis, chorismate => tryptophan (module M00023, partly present)
(1) Chorismate => Anthranilate. Chorismate + Ammonia <=> Anthranilate + Pyruvate + H2O (R00985, EC 4.1.3.27). Catalysed by anthranilate synthase component I: CFAL_04640. Alternatively: Chorismate + L-Glutamine <=> Anthranilate + Pyruvate + L-Glutamate (R00986, EC 4.1.3.27). Catalysed by anthranilate synthase component I: CFAL_04640.
(2) Anthranilate <=> N-(5-Phospho-D-ribosyl)anthranilate. N-(5-Phospho-D-ribosyl)anthranilate + Diphosphate <=> Anthranilate + 5-Phospho-alpha-D-ribose 1-diphosphate (R01073, EC 2.4.2.18). Catalysed by anthranilate phosphoribosyltransferase: CFAL_04240.
(3) N-(5-Phospho-D-ribosyl)anthranilate <=> 1-(2-Carboxyphenylamino)-1-deoxy-D-ribulose 5-phosphate (R03509, EC 5.3.1.24). Catalysed by phosphoribosyl isomerase A: CFAL_04615.
(4) 1-(2-Carboxyphenylamino)-1-deoxy-D-ribulose 5-phosphate <=> Indoleglycerol phosphate. 1-(2-Carboxyphenylamino)-1-deoxy-D-ribulose 5-phosphate <=> Indoleglycerol phosphate + CO2 + H2O (R03508, EC 4.1.1.48). Catalysed by indole-3-glycerol phosphate synthase: CFAL_04650.
(5) Indoleglycerol phosphate <=> L-Tryptophan. L-Serine + Indoleglycerol phosphate <=> L-Tryptophan + D-Glyceraldehyde 3-phosphate + H2O (R02722, EC 4.2.1.20). Catalysed by tryptophan synthase alpha chain: CFAL_04660; tryptophan synthase beta chain: CFAL_04655.

Phenylalanine biosynthesis, chorismate => phenylpyruvate => phenylalanine (module M00024, partly present)
(1) Chorismate <=> Prephenate (R01715, EC 5.4.99.5). Catalysed by chorismate mutase: CFAL_08745.
(2) Prephenate => Phenylpyruvate. Prephenate <=> Phenylpyruvate + H2O + CO2 (R01373, EC 4.2.1.51). Catalysed by prephenate dehydratase: CFAL_00770.
(3) Phenylpyruvate <=> L-Phenylalanine. L-Phenylalanine + 2-Oxoglutarate <=> Phenylpyruvate + L-Glutamate (R00694, EC 2.6.1.9). Catalysed by histidinol-phosphate aminotransferase: CFAL_04595, CFAL_11415.

Tyrosine biosynthesis, chorismate => HPP => tyrosine (module M00025, partly present)
(1) Chorismate <=> Prephenate. Reaction R01715 (CFAL_08745), as in step 1 of module M00024.
(2) Prephenate <=> 3-(4-Hydroxyphenyl)pyruvate. Prephenate + NAD+ <=> 3-(4-Hydroxyphenyl)pyruvate + CO2 + NADH + H+ (R01728, EC 1.3.1.12). Catalysed by prephenate dehydrogenase: CFAL_11370.
(3) 3-(4-Hydroxyphenyl)pyruvate <=> L-Tyrosine. L-Tyrosine + 2-Oxoglutarate <=> 3-(4-Hydroxyphenyl)pyruvate + L-Glutamate (R00734, EC 2.6.1.9). Catalysed by histidinol-phosphate aminotransferase: CFAL_04595, CFAL_11415.

Further reactions
  L-Arogenate => L-Phenylalanine. L-Arogenate <=> L-Phenylalanine + H2O + CO2 (R00691, EC 4.2.1.51). Catalysed by prephenate dehydratase: CFAL_00770.
  Indoleglycerol phosphate <=> Indole. Indoleglycerol phosphate <=> Indole + D-Glyceraldehyde 3-phosphate (R02340, EC 4.2.1.20). Catalysed by tryptophan synthase alpha chain: CFAL_04660; tryptophan synthase beta chain: CFAL_04655.
  Indole => L-Tryptophan. L-Serine + Indole <=> L-Tryptophan + H2O (R00674, EC 4.2.1.20). Catalysed by tryptophan synthase alpha chain: CFAL_04660; tryptophan synthase beta chain: CFAL_04655.

Compounds on the reference map, across all species
Phosphoenolpyruvate; L-Tryptophan; L-Phenylalanine; L-Tyrosine; Anthranilate; 5-Phospho-alpha-D-ribose 1-diphosphate; Phenylpyruvate; 3,4-Dihydroxybenzoate; Chorismate; Prephenate; D-Erythrose 4-phosphate; Quinate; D-Fructose 1,6-bisphosphate; L-Aspartate 4-semialdehyde; Indole; Shikimate; 3-Hydroxybenzoate; L-Arogenate; 3-Dehydroquinate; D-Fructose 1-phosphate; 3-(4-Hydroxyphenyl)pyruvate; 5-O-(1-Carboxyvinyl)-3-phosphoshikimate; 1-(2-Carboxyphenylamino)-1-deoxy-D-ribulose 5-phosphate; 3-Dehydroshikimate; Shikimate 3-phosphate; Indoleglycerol phosphate; N-(5-Phospho-D-ribosyl)anthranilate; 2-Dehydro-3-deoxy-D-arabino-heptonate 7-phosphate; 6-Deoxy-5-ketofructose 1-phosphate; 2-Amino-3,7-dideoxy-D-threo-hept-6-ulosonic acid; L-Homophenylalanine; 2-Oxo-4-phenylbutyric acid; 2-Benzylmalic acid; 3-Benzylmalic acid; (4R,5R)-4,5-Dihydroxycyclohexa-1(6),2-diene-1-carboxylate

Related pathways
  Glycolysis / Gluconeogenesis; Pentose phosphate pathway; Ubiquinone and other terpenoid-quinone biosynthesis; Tyrosine metabolism; Phenylalanine metabolism; Benzoate degradation; Tryptophan metabolism; Carbon fixation by Calvin cycle; Folate biosynthesis
